EMBL GEMs Nakamurella lactea DSM 19367: Pentose and glucuronate interconversions
Organism: Nakamurella lactea DSM 19367
3 reactions and 2 genes.
The model file names no subsystems; reactions are grouped by the subsystem or pathway that their identifiers have in BiGG, VMH, KEGG or MetaCyc, so a group may be only a fragment of its pathway.

1. Ribitol transport in via proton symporter
   H+ [extracellular space] + Ribitol [extracellular space] -> H+ [cytosol] + Ribitol [cytosol]

2. Ribitol dehydrogenase, EC 1.1.1.56
   Nicotinamide adenine dinucleotide + Ribitol <-> H+ + Nicotinamide adenine dinucleotide - reduced + D-Ribulose  (cytosol)
   Genes: WP_084613917.1

3. RBK Dr, EC 2.7.1.16, 2.7.1.47
   ATP + D-Ribulose -> ADP + H+ + D-Ribulose 5-phosphate  (cytosol)
   Genes: WP_029136487.1

Genes: WP_029136487.1, WP_084613917.1